Clusters of the STRING functional association network
Organism: Nocardia terpenica

Steroid degradation, and Flavin reductase like domain: AWN90_13210, KZM68755.1, KZM68756.1, KZM68757.1, KZM68758.1
Mixed, incl. D-Arginine and D-ornithine metabolism, and HTH-type transcriptional repressor KstR, C-terminal: KZM68625.1, KZM68626.1, KZM68681.1, KZM68682.1, KZM68683.1
Enoyl-CoA hydratase/isomerase, and Polyketide biosynthetic process: KZM71842.1, KZM71729.1, KZM71843.1, KZM71730.1, KZM71731.1
Mixed, incl. Acyl-CoA dehydrogenase family member 10/11, N-terminal, and HTH-type transcriptional repressor KstR2, C-terminal: KZM73124.1, KZM73125.1, KZM73126.1, KZM74017.1, KZM72370.1
Mixed, incl. AI-2E family transporter, and rRNA (guanine-N7)-methylation: KZM71312.1, KZM71313.1, KZM71314.1, KZM71315.1, KZM71316.1, KZM71766.1
Short-chain dehydrogenase/reductase SDR, and Domain of unknown function DUF5666: KZM71275.1, KZM71705.1, KZM70404.1, KZM69904.1, KZM70023.1, KZM70024.1, KZM70025.1, KZM70026.1, KZM69788.1, KZM69790.1, KZM69580.1, KZM68452.1, KZM68629.1, KZM68630.1, KZM68631.1, KZM68693.1, KZM68694.1, KZM68695.1, KZM69362.1, KZM69057.1, KZM75464.1, KZM75619.1, KZM75624.1, KZM75699.1, KZM75700.1, KZM75152.1, KZM75173.1, KZM75221.1, KZM74555.1, KZM74412.1, KZM74413.1, KZM74414.1, KZM74188.1, KZM72533.1, KZM72534.1, KZM72895.1, KZM74052.1, KZM73268.1, KZM73477.1, KZM73732.1, AWN90_35175, KZM73797.1, KZM73798.1, KZM73799.1, KZM73832.1, KZM72317.1, KZM72099.1, KZM72077.1, KZM71859.1, KZM71865.1, KZM70854.1
Short-chain dehydrogenase/reductase SDR, and Domain of unknown function DUF5666: KZM71275.1, KZM71705.1, KZM70404.1, KZM69904.1, KZM69788.1, KZM69790.1, KZM69580.1, KZM68452.1, KZM68629.1, KZM68630.1, KZM68631.1, KZM68693.1, KZM68694.1, KZM68695.1, KZM69362.1, KZM69057.1, KZM75464.1, KZM75619.1, KZM75624.1, KZM75699.1, KZM75700.1, KZM75152.1, KZM75173.1, KZM75221.1, KZM74188.1, KZM72533.1, KZM72534.1, KZM72895.1, KZM74052.1, KZM73268.1, KZM73477.1, KZM73732.1, AWN90_35175, KZM73797.1, KZM73798.1, KZM73799.1, KZM73832.1, KZM72317.1, KZM72099.1, KZM72077.1, KZM71859.1, KZM71865.1, KZM70854.1
KR domain, and Short chain dehydrogenase: KZM71275.1, KZM71705.1, KZM70404.1, KZM69904.1, KZM69788.1, KZM69790.1, KZM69580.1, KZM68452.1, KZM68629.1, KZM68630.1, KZM68631.1, KZM69057.1, KZM75464.1, KZM75619.1, KZM75624.1, KZM75699.1, KZM75700.1, KZM75152.1, KZM75173.1, KZM75221.1, KZM74188.1, KZM72533.1, KZM72534.1, KZM72895.1, KZM74052.1, KZM73268.1, KZM73477.1, KZM73732.1, KZM73832.1, KZM72317.1, KZM72099.1, KZM72077.1, KZM71859.1, KZM71865.1, KZM70854.1
KR domain, and Short chain dehydrogenase: KZM71275.1, KZM71705.1, KZM70404.1, KZM69904.1, KZM69788.1, KZM69790.1, KZM69580.1, KZM68452.1, KZM69057.1, KZM75464.1, KZM75619.1, KZM75624.1, KZM75152.1, KZM75173.1, KZM75221.1, KZM74188.1, KZM72533.1, KZM72534.1, KZM72895.1, KZM74052.1, KZM73268.1, KZM73477.1, KZM73732.1, KZM73832.1, KZM72317.1, KZM72099.1, KZM72077.1, KZM71859.1, KZM71865.1, KZM70854.1
KR domain, and Short chain dehydrogenase: KZM71275.1, KZM71705.1, KZM70404.1, KZM69904.1, KZM69788.1, KZM69790.1, KZM69580.1, KZM75464.1, KZM75619.1, KZM75624.1, KZM75173.1, KZM75221.1, KZM74188.1, KZM72895.1, KZM74052.1, KZM73268.1, KZM73477.1, KZM73732.1, KZM73832.1, KZM72317.1, KZM72099.1, KZM72077.1, KZM71859.1, KZM71865.1
Short-chain dehydrogenase/reductase, conserved site, and Carbonyl reductase [NADPH] 1-like: KZM71275.1, KZM71705.1, KZM70404.1, KZM69904.1, KZM75619.1, KZM75624.1, KZM75173.1, KZM74188.1, KZM72895.1, KZM74052.1, KZM73268.1, KZM73732.1, KZM73832.1, KZM72317.1, KZM72099.1, KZM72077.1, KZM71859.1, KZM71865.1
Short chain dehydrogenase, and KR domain: KZM71275.1, KZM69904.1, KZM74188.1, KZM72895.1, KZM73732.1, KZM73832.1, KZM72317.1, KZM72077.1, KZM71859.1, KZM71865.1
Short chain dehydrogenase, and Short-chain dehydrogenase/reductase, conserved site: KZM71275.1, KZM69904.1, KZM72895.1, KZM73832.1, KZM72077.1
Carbonyl reductase [NADPH] 1-like, and Short-chain dehydrogenase/reductase, conserved site: KZM71705.1, KZM70404.1, KZM75624.1, KZM74052.1, KZM73268.1, KZM72099.1
rRNA-binding: rplV, rplP, rplF, rpsK, rplQ
Mostly uncharacterized, incl. Peptidyl-arginine modification, and 3-hydroxyacyl-CoA dehydratase activity: KZM69131.1, KZM69132.1, KZM69133.1, KZM69135.1, KZM69137.1, KZM69139.1, KZM69140.1, KZM69141.1, KZM69451.1, KZM69143.1, KZM69144.1, KZM69145.1, KZM69146.1
Mixed, incl. 3-hydroxyacyl-CoA dehydratase activity, and Protein kinase domain: KZM69131.1, KZM69132.1, KZM69133.1, KZM69135.1, KZM69141.1
Mixed, incl. Acyl carrier activity, and Glycosyl transferase 4-like: KZM73715.1, KZM73716.1, KZM73717.1, KZM73718.1, KZM73719.1, KZM73720.1, KZM73721.1, KZM73722.1, KZM73723.1, KZM73724.1, KZM74139.1
Mixed, incl. AMP-binding, and Thiamine pyrophosphate enzyme: KZM73720.1, KZM73721.1, KZM73723.1, KZM73724.1, KZM74139.1
Epoxide hydrolase, and AAA domain: KZM69537.1, KZM75856.1, KZM74355.1, KZM74542.1, KZM74356.1
Mixed, incl. Amidohydrolase, and tRNA 3-end processing: KZM71640.1, KZM71641.1, rnz, KZM75950.1, KZM76114.1, KZM75951.1
rRNA-binding: rplC, rplW, rplB, rpsS, rpsC, rpmC, rplX, rplE, rplR, rpmD, rplO
Mixed, incl. Pseudouridine synthase, RluA-like, conserved site, and PPE superfamily: KZM68984.1, KZM68985.1, KZM68986.1, KZM68987.1, KZM68988.1
Mixed, incl. K Homology domain, type 2, and Nucleotide-binding alpha-beta plait domain superfamily: rplC, rplW, rplB, rpsS, rpsC, rpmC
Mixed, incl. Thioredoxin-like fold, and Tetracycline resistance protein TetA/multidrug resistance protein MdtG: KZM70387.1, KZM70388.1, KZM69412.1, KZM68928.1, KZM68929.1, KZM72362.1, KZM72363.1, KZM70612.1, KZM70613.1, KZM70614.1
Mixed, incl. Thioredoxin-like fold, and HTH-type transcriptional repressor KstR2, C-terminal: KZM72362.1, KZM72363.1, KZM70612.1, KZM70613.1, KZM70614.1
Mixed, incl. Thioredoxin, and Tetracycline resistance protein TetA/multidrug resistance protein MdtG: KZM70387.1, KZM70388.1, KZM69412.1, KZM68928.1, KZM68929.1
Mixed, incl. Flavin reductase like domain, and BL00235/CARNS1, N-terminal: KZM74502.1, KZM74503.1, KZM74571.1, KZM74504.1, KZM74505.1, KZM74506.1, KZM74507.1, KZM74509.1, KZM74510.1, KZM74572.1, KZM74512.1, KZM73248.1
Mixed, incl. BL00235/CARNS1, N-terminal, and L-lysine 6-monooxygenase/L-ornithine 5-monooxygenase: KZM74505.1, KZM74506.1, KZM74507.1, KZM74509.1, KZM74510.1
Alpha/beta hydrolase fold-1, and Trypsin-like peptidase domain: KZM71761.1, KZM71287.1, KZM71794.1, KZM71593.1, KZM71825.1, KZM69905.1, AWN90_06030, KZM69676.1, KZM69677.1, KZM69678.1, KZM69679.1, KZM69680.1, KZM68514.1, KZM69369.1, KZM68810.1, KZM69387.1, KZM68903.1, KZM68904.1, KZM69018.1, KZM76103.1, KZM75911.1, KZM75912.1, KZM75835.1, KZM75644.1, KZM75649.1, KZM72398.1, KZM72399.1, KZM72702.1, KZM72703.1, KZM72782.1, KZM72843.1, KZM73174.1, KZM74053.1, KZM73420.1, KZM73434.1, KZM73435.1, KZM73841.1, KZM72332.1, KZM72351.1, KZM72364.1, KZM72365.1, KZM72366.1, KZM72161.1, KZM72162.1, KZM72299.1, KZM72290.1, KZM72106.1, KZM72031.1, KZM71866.1, KZM70497.1, KZM70498.1, KZM70499.1, KZM70729.1, KZM70730.1, KZM70853.1, KZM71217.1, KZM70862.1
Alpha/beta hydrolase fold-1, and Trypsin-like peptidase domain: KZM71761.1, KZM71287.1, KZM71794.1, KZM71593.1, KZM71825.1, KZM69905.1, AWN90_06030, KZM68514.1, KZM69369.1, KZM68810.1, KZM69387.1, KZM68903.1, KZM68904.1, KZM69018.1, KZM76103.1, KZM75911.1, KZM75912.1, KZM75835.1, KZM75644.1, KZM75649.1, KZM72398.1, KZM72399.1, KZM72702.1, KZM72703.1, KZM72782.1, KZM72843.1, KZM73174.1, KZM74053.1, KZM73420.1, KZM73434.1, KZM73435.1, KZM73841.1, KZM72332.1, KZM72351.1, KZM72364.1, KZM72365.1, KZM72366.1, KZM72161.1, KZM72162.1, KZM72299.1, KZM72290.1, KZM72106.1, KZM72031.1, KZM71866.1, KZM70497.1, KZM70498.1, KZM70499.1, KZM70729.1, KZM70730.1, KZM70853.1, KZM71217.1, KZM70862.1
Alpha/beta hydrolase fold-1: KZM71761.1, KZM71287.1, KZM71794.1, KZM71593.1, KZM71825.1, KZM69905.1, KZM68514.1, KZM69369.1, KZM68810.1, KZM69387.1, KZM68903.1, KZM68904.1, KZM69018.1, KZM76103.1, KZM75911.1, KZM75912.1, KZM75835.1, KZM75644.1, KZM75649.1, KZM72398.1, KZM72399.1, KZM72702.1, KZM72703.1, KZM72782.1, KZM72843.1, KZM73174.1, KZM74053.1, KZM73420.1, KZM73434.1, KZM73435.1, KZM73841.1, KZM72332.1, KZM72351.1, KZM72161.1, KZM72162.1, KZM72299.1, KZM72290.1, KZM72106.1, KZM72031.1, KZM70497.1, KZM70498.1, KZM70499.1, KZM70730.1, KZM70853.1, KZM71217.1, KZM70862.1
Alpha/beta hydrolase fold-1: KZM71761.1, KZM71287.1, KZM71794.1, KZM71593.1, KZM71825.1, KZM69905.1, KZM68514.1, KZM69369.1, KZM68810.1, KZM69387.1, KZM69018.1, KZM76103.1, KZM75911.1, KZM75912.1, KZM75835.1, KZM75644.1, KZM75649.1, KZM72398.1, KZM72399.1, KZM72702.1, KZM72703.1, KZM72782.1, KZM72843.1, KZM73174.1, KZM74053.1, KZM73420.1, KZM73434.1, KZM73435.1, KZM73841.1, KZM72332.1, KZM72351.1, KZM72290.1, KZM72106.1, KZM72031.1, KZM70497.1, KZM70498.1, KZM70499.1, KZM70730.1, KZM70853.1, KZM71217.1, KZM70862.1
Alpha/beta hydrolase fold-1: KZM71761.1, KZM71287.1, KZM69905.1, KZM68514.1, KZM69369.1, KZM68810.1, KZM69387.1, KZM69018.1, KZM76103.1, KZM75911.1, KZM75912.1, KZM75835.1, KZM75644.1, KZM75649.1, KZM72702.1, KZM72703.1, KZM72782.1, KZM72843.1, KZM73174.1, KZM74053.1, KZM73420.1, KZM73434.1, KZM73435.1, KZM73841.1, KZM72332.1, KZM72351.1, KZM72290.1, KZM72106.1, KZM72031.1, KZM70497.1, KZM70498.1, KZM70499.1, KZM70730.1, KZM70853.1, KZM71217.1, KZM70862.1
Alpha/beta hydrolase fold-1: KZM71761.1, KZM71287.1, KZM69905.1, KZM68514.1, KZM69369.1, KZM68810.1, KZM69387.1, KZM69018.1, KZM76103.1, KZM75644.1, KZM75649.1, KZM72702.1, KZM72703.1, KZM72782.1, KZM72843.1, KZM73174.1, KZM74053.1, KZM73420.1, KZM73841.1, KZM72332.1, KZM72351.1, KZM72290.1, KZM72106.1, KZM72031.1, KZM70497.1, KZM70498.1, KZM70499.1, KZM70730.1, KZM70853.1, KZM71217.1, KZM70862.1
Alpha/beta hydrolase fold-1: KZM71761.1, KZM71287.1, KZM69905.1, KZM68514.1, KZM69369.1, KZM68810.1, KZM69387.1, KZM69018.1, KZM76103.1, KZM75649.1, KZM72702.1, KZM72703.1, KZM72782.1, KZM72843.1, KZM73174.1, KZM73420.1, KZM73841.1, KZM72332.1, KZM72351.1, KZM72290.1, KZM72031.1, KZM70730.1, KZM70853.1, KZM71217.1, KZM70862.1
Alpha/beta hydrolase fold: KZM71761.1, KZM69369.1, KZM68810.1, KZM69018.1, KZM76103.1, KZM72702.1, KZM72703.1, KZM72782.1, KZM72332.1, KZM72351.1, KZM72290.1, KZM70730.1, KZM70853.1, KZM71217.1, KZM70862.1
Alpha/beta hydrolase fold, and Serine aminopeptidase, S33: KZM71761.1, KZM76103.1, KZM72702.1, KZM72703.1, KZM72782.1, KZM72332.1, KZM72351.1, KZM72290.1, KZM70730.1, KZM70853.1
Alpha/beta hydrolase fold: KZM76103.1, KZM72702.1, KZM72703.1, KZM72351.1, KZM70730.1
Alpha/beta hydrolase fold: KZM69369.1, KZM68810.1, KZM69018.1, KZM71217.1, KZM70862.1
